Tetrahydrofolate interconversion in Streptomyces longwoodensis

Class: One-carbon metabolism. Proteins placed by automatic annotation (unreviewed entries).

Member: glycine hydroxymethyltransferase (EC 2.1.2.1). Genes: glyA (AQJ30_26070, A0A101QSR0), glyA (AQJ30_22840, A0A117QM74), glyA (AQJ30_29825, A0A124HQ74)
  (6R)-5,10-methylene-5,6,7,8-tetrahydrofolate + glycine + H2O = (6S)-5,6,7,8-tetrahydrofolate + L-serine [RHEA:15481]
Member: methylenetetrahydrofolate reductase (NADH) (EC 1.5.1.54); methylenetetrahydrofolate reductase [NAD(P)H] (EC 1.5.1.20). Genes: AQJ30_10790 (A0A101R020)
  (6S)-5-methyl-5,6,7,8-tetrahydrofolate + NAD(+) = (6R)-5,10-methylene-5,6,7,8-tetrahydrofolate + NADH + H(+) [RHEA:19821]
Member: methylenetetrahydrofolate dehydrogenase (NADP(+)) (EC 1.5.1.5); methenyltetrahydrofolate cyclohydrolase (EC 3.5.4.9). Genes: folD (AQJ30_29885, A0A101QR95), folD (AQJ30_12770, A0A117QNQ2)
  (6R)-5,10-methylene-5,6,7,8-tetrahydrofolate + NADP(+) = (6R)-5,10-methenyltetrahydrofolate + NADPH [RHEA:22812]
  (6R)-5,10-methenyltetrahydrofolate + H2O = (6R)-10-formyltetrahydrofolate + H(+) [RHEA:23700]
Other members. Genes: AQJ30_14505 (A0A101QXT2)
